EMBL GEMs Enterococcus haemoperoxidus ATCC BAA 382: Lipopolysaccharide Biosynthesis / Recycling
Organism: Enterococcus haemoperoxidus ATCC BAA 382
14 reactions and 1 gene.
The model file names no subsystems; reactions are grouped by the subsystem or pathway that their identifiers have in BiGG, VMH, KEGG or MetaCyc, so a group may be only a fragment of its pathway.

1. 3-deoxy -D-manno-octulosonic -acid 8-phosphate synthase (KDOPS), EC 2.5.1.55
   D-Arabinose 5-phosphate + H2O + Phosphoenolpyruvate => 3-Deoxy-D-manno-octulosonate 8-phosphate + Phosphate  (cytosol)

2. 3-deoxy-manno-octulosonate-8-phosphatase (KDOPP), EC 3.1.3.45
   H2O + 3-Deoxy-D-manno-octulosonate 8-phosphate => 3-Deoxy-D-manno-2-octulosonate + Phosphate  (cytosol)

3. UDP-N-acetylglucosamine acyltransferase (UAGAAT), EC 2.3.1.129
   (R)-3-Hydroxytetradecanoyl-[acyl-carrier protein] + UDP-N-acetyl-D-glucosamine <=> Acyl carrier protein + UDP-3-O-(3-hydroxytetradecanoyl)-N-acetylglucosamine  (cytosol)

4. UDP-3-O-acetylglucosamine deacetylase (UHGADA), EC 3.5.1.108
   H2O + UDP-3-O-(3-hydroxytetradecanoyl)-N-acetylglucosamine => Acetate + UDP-3-O-(3-hydroxytetradecanoyl)-D-glucosamine  (cytosol)

5. UDP-3-O-(3-hydroxymyristoyl)glucosamine acyltransferase (U23GAAT), EC 2.3.1.191
   (R)-3-Hydroxytetradecanoyl-[acyl-carrier protein] + UDP-3-O-(3-hydroxytetradecanoyl)-D-glucosamine => Acyl carrier protein + H+ + UDP-2,3-bis(3-hydroxytetradecanoyl)glucosamine  (cytosol)

6. Lipid A disaccaride synthase (LPADSS), EC 2.4.1.182
   2,3-Bis(3-hydroxytetradecanoyl)-beta-D-glucosaminyl 1-phosphate + UDP-2,3-bis(3-hydroxytetradecanoyl)glucosamine => H+ + Lipid A Disaccharide + UDP  (cytosol)

7. Tetraacyldisaccharide 4'kinase (TDSK), EC 2.7.1.130
   ATP + Lipid A Disaccharide => ADP + H+ + 2,3,2'3'-Tetrakis(beta-hydroxymyristoyl)-D-glucosaminyl-1,6-beta-D-glucosamine 1,4'-bisphosphate  (cytosol)

8. 3-deoxy-D-manno-octulosonic acid transferase (MOAT), EC 2.4.99.12
   CMP-3-deoxy-D-manno-octulosonate + 2,3,2'3'-Tetrakis(beta-hydroxymyristoyl)-D-glucosaminyl-1,6-beta-D-glucosamine 1,4'-bisphosphate => CMP + H+ + KDO-lipid IV(A)  (cytosol)

9. 3-deoxy-D-manno-octulosonic acid transferase (MOAT2), EC 2.4.99.13
   CMP-3-deoxy-D-manno-octulosonate + KDO-lipid IV(A) => CMP + H+ + KDO(2)-lipid IV(A)  (cytosol)

10. Endotoxin Synthesis (palmitoleoyl ACP) (EDTXS3)
   Cis-hexadec-9-enoyl-[acyl-carrier protein] (n-C16:1) + KDO(2)-lipid IV(A) => Acyl carrier protein + KDO(2)-lipid IV(A) with palmitoleoyl  (cytosol)

11. Endotoxin Synthesis (myristoyl transferase) (EDTXS4)
   KDO(2)-lipid IV(A) with palmitoleoyl + Myristoyl-ACP (n-C14:0ACP) => Acyl carrier protein + Cold adapted KDO(2)-lipid (A)  (cytosol)

12. Lipid (cold) A transport via ABC system (periplasm) (LIPACabcpp)
   ATP [cytosol] + H2O [cytosol] + Cold adapted KDO(2)-lipid (A) [cytosol] => ADP [cytosol] + H+ [cytosol] + Phosphate [cytosol] + Cold adapted KDO(2)-lipid (A) [periplasm]
   Genes: WP_010760716.1

13. Cold lipid A transport via ABC system (periplasm to extracellular) (CLIPAabctex)
   ATP [cytosol] + H2O [cytosol] + Cold adapted KDO(2)-lipid (A) [periplasm] => ADP [cytosol] + H+ [cytosol] + Phosphate [cytosol] + Cold adapted KDO(2)-lipid (A) [extracellular space]

14. UDP-sugar hydrolase (USHD), EC 3.6.1.54
   H2O + UDP-2,3-bis(3-hydroxytetradecanoyl)glucosamine => 2 H+ + 2,3-Bis(3-hydroxytetradecanoyl)-beta-D-glucosaminyl 1-phosphate + UMP  (cytosol)